UMP biosynthesis via de novo pathway in Acidihalobacter yilgarnensis

Class: Pyrimidine metabolism. Proteins placed by automatic annotation (unreviewed entries).

Sub-pathway: (S)-dihydroorotate from bicarbonate
Step 1 of 3: carbamoyl-phosphate synthase (glutamine-hydrolyzing) (EC 6.3.5.5); glutaminase (EC 3.5.1.2). Genes: carA (BI364_05705, A0A1D8ISW4)
  hydrogencarbonate + L-glutamine + 2 ATP + H2O = carbamoyl phosphate + L-glutamate + 2 ADP + phosphate + 2 H(+) [RHEA:18633]
  L-glutamine + H2O = L-glutamate + NH4(+) [RHEA:15889]
Step 1 of 3: carbamoyl-phosphate synthase (glutamine-hydrolyzing) (EC 6.3.5.5); carbamoyl-phosphate synthase (ammonia) (EC 6.3.4.16). Genes: carB (BI364_05710, A0A1D8IM33)
  hydrogencarbonate + L-glutamine + 2 ATP + H2O = carbamoyl phosphate + L-glutamate + 2 ADP + phosphate + 2 H(+) [RHEA:18633]
  hydrogencarbonate + NH4(+) + 2 ATP = carbamoyl phosphate + 2 ADP + phosphate + 2 H(+) [RHEA:18029]
Step 2 of 3: aspartate carbamoyltransferase (EC 2.1.3.2). Genes: pyrB (BI364_01375, A0A1D8IK80)
  carbamoyl phosphate + L-aspartate = N-carbamoyl-L-aspartate + phosphate + H(+) [RHEA:20013]
Step 3 of 3: dihydroorotase (EC 3.5.2.3). Genes: pyrC (BI364_05870, A0A1D8IM66)
  (S)-dihydroorotate + H2O = N-carbamoyl-L-aspartate + H(+) [RHEA:24296]

Sub-pathway: UMP from orotate
Step 1 of 2: orotate phosphoribosyltransferase (EC 2.4.2.10). Genes: pyrE (BI364_00565, A0A1D8IJP0)
  orotidine 5'-phosphate + diphosphate = orotate + 5-phospho-alpha-D-ribose 1-diphosphate [RHEA:10380]
Step 2 of 2: orotidine-5'-phosphate decarboxylase (EC 4.1.1.23). Genes: pyrF (BI364_06405, A0A1D8IMD5)
  orotidine 5'-phosphate + H(+) = UMP + CO2 [RHEA:11596]

Not placed at a step:
Member. Genes: pyrD (BI364_16160, A0A1D8ISE5)
  (S)-dihydroorotate + A = orotate + AH2 [RHEA:18073]
Other members. Genes: BI364_05000 (A0A1D8ILT0)
